Carbapenem biosynthesis - Mucilaginibacter rubeus
KEGG pathway mrub00332
Organism: Mucilaginibacter rubeus (Prokaryotes > Bacteria > Bacteroidota > Mucilaginibacter)
The steps and any description are KEGG's general ones. This genome's genes are matched to them by orthology.
Class: Metabolism > Biosynthesis of other secondary metabolites

Carbapenems are broad-spectrum beta-lactam antibiotics, which are often considered as the antibiotics of last resort. A naturally occurring carbapenem, thienamycin, was first discovered in Streptomyces cattleya. This diagram shows how a simple carbapenem, carbapenem-3-carboxylate, is synthesized from malonyl-CoA and pyrroline-5-carboxylate. For structurally complex carbapenems, such as thienamycin, olivanic acid, epi-thienamycin and carbapenems of the OA-6129 group, uncertainty remains about the mechanism and timing for the inversion of the C-5 carbapenam bridgehead, the desaturation of the C-2/C-3 bond and the attachment of the C-2 and C-6 side chains.

Reactions
  L-Glutamate => L-Glutamyl 5-phosphate. ATP + L-Glutamate <=> ADP + L-Glutamyl 5-phosphate (R00239, EC 2.7.2.11). Catalysed by glutamate 5-kinase: proB (DEO27_010865).
  L-Glutamyl 5-phosphate => L-Glutamate 5-semialdehyde. L-Glutamate 5-semialdehyde + Orthophosphate + NADP+ <=> L-Glutamyl 5-phosphate + NADPH + H+ (R03313, EC 1.2.1.41). Catalysed by glutamate-5-semialdehyde dehydrogenase: DEO27_010870.
